Terpenoid backbone biosynthesis in Bacteroides xylanisolvens ERR2230097
Subsystem of AGORA2 Bacteroides xylanisolvens ERR2230097, a genome-scale metabolic model of Bacteroides xylanisolvens ERR2230097, version 2.01. It holds 13 reactions and 8 genes.

reaction | equation | compartment | EC | gene rule | PMID
DXPS: 1-deoxy-D-xylulose 5-phosphate synthase | Glyceraldehyde 3-phosphate + H+ + Pyruvate => CO2 + 1-deoxy-D-xylulose 5-phosphate | cytosol | 4.1.3.37 | ERR2230097.contigs.RAST.CDS.901 or ERR2230097.contigs.RAST.CDS.3152 | -
DXPRIr: 1-deoxy-D-xylulose reductoisomerase, reversible | 1-deoxy-D-xylulose 5-phosphate + H+ + NADPH <=> 2-C-methyl-D-erythritol 4-phosphate + NADP+ | cytosol | 1.1.1.267 | ERR2230097.contigs.RAST.CDS.1675 | -
MEPCT: 2-C-methyl-D-erythritol 4-phosphate cytidylyltransferase | 2-C-methyl-D-erythritol 4-phosphate + CTP + H+ => 4-(cytidine 5-diphospho)-2-C-methyl-D-erythritol + Diphosphate | cytosol | 2.7.7.60 | ERR2230097.contigs.RAST.CDS.2517 | -
CDPMEK: 4-(cytidine 5-diphospho)-2-C-methyl-D-erythritol kinase | 4-(cytidine 5-diphospho)-2-C-methyl-D-erythritol + ATP => 2-phospho-4-(cytidine 5-diphospho)-2-C-methyl-D-erythritol + ADP + H+ | cytosol | 2.7.1.148 | ERR2230097.contigs.RAST.CDS.4791 | -
MECDPS: 2-C-methyl-D-erythritol 2,4-cyclodiphosphate synthase | 2-phospho-4-(cytidine 5-diphospho)-2-C-methyl-D-erythritol => 2-C-methyl-D-erythritol 2,4-cyclodiphosphate + CMP | cytosol | 4.6.1.12 | ERR2230097.contigs.RAST.CDS.2545 | -
MECDPDH2: 2C-methyl-D-erythritol 2,4 cyclodiphosphate dehydratase | 2-C-methyl-D-erythritol 2,4-cyclodiphosphate + NADH => 1-hydroxy-2-methyl-2-(E)-butenyl 4-diphosphate + H2O + NAD+ | cytosol | 1.17.7.1 | ERR2230097.contigs.RAST.CDS.642 | -
DMPPS: 1-hydroxy-2-methyl-2-(E)-butenyl 4-diphosphate reductase (dmpp) | 1-hydroxy-2-methyl-2-(E)-butenyl 4-diphosphate + H+ + NADH => Dimethylallyl diphosphate + H2O + NAD+ | cytosol | 1.17.1.2 | ERR2230097.contigs.RAST.CDS.1855 | -
DMPPS2r: 4-hydroxy-3-methylbut-2-enyl diphosphate reductase (NADP), reversible | 1-hydroxy-2-methyl-2-(E)-butenyl 4-diphosphate + H+ + NADPH <=> Dimethylallyl diphosphate + H2O + NADP+ | cytosol | 1.17.1.2 | ERR2230097.contigs.RAST.CDS.1855 | -
IPDPS: 1-hydroxy-2-methyl-2-(E)-butenyl 4-diphosphate reductase (ipdp) | 1-hydroxy-2-methyl-2-(E)-butenyl 4-diphosphate + H+ + NADH => H2O + Isopentenyl diphosphate + NAD+ | cytosol | 1.17.1.2 | ERR2230097.contigs.RAST.CDS.1855 | -
HETT: all-trans-Heptaprenyltransferase | all-trans-Heptaprenyl diphosphate + Isopentenyl diphosphate => all-trans-Octaprenyl diphosphate + Diphosphate | cytosol | 2.5.1.90 | - | -
HEXTT: trans-hexaprenyltranstransferase | all-trans-Hexaprenyl diphosphate + Isopentenyl diphosphate => all-trans-Heptaprenyl diphosphate + Diphosphate | cytosol | 2.5.1.30 | - | -
IPFPHS: Hexaprenyl-pyrophosphate-synthase | Farnesyl diphosphate + 3 Isopentenyl diphosphate => all-trans-Hexaprenyl diphosphate + 3 Diphosphate | cytosol | 2.5.1.83 | - | -
IPDPS2: isopentenyl-diphosphateNAD(P)+ oxidoreductase | 1-hydroxy-2-methyl-2-(E)-butenyl 4-diphosphate + H+ + NADPH => H2O + Isopentenyl diphosphate + NADP+ | cytosol | 1.17.1.2 | ERR2230097.contigs.RAST.CDS.1855 | -

Genes: ERR2230097.contigs.RAST.CDS.4791, ERR2230097.contigs.RAST.CDS.1855, ERR2230097.contigs.RAST.CDS.1675, ERR2230097.contigs.RAST.CDS.901, ERR2230097.contigs.RAST.CDS.3152, ERR2230097.contigs.RAST.CDS.642, ERR2230097.contigs.RAST.CDS.2545, ERR2230097.contigs.RAST.CDS.2517